beta-Lactam resistance - Mycolicibacterium phocaicum
KEGG pathway mphu01501
Organism: Mycolicibacterium phocaicum (Prokaryotes > Bacteria > Actinomycetota > Mycolicibacterium)
Genes are placed on KEGG's reference pathway by orthology. The organism may not use every step.
Class: Human Diseases > Drug resistance: antimicrobial

The beta-lactam antibiotics are the most widely used group of antibiotics, which exert their effect by interfering with the structural crosslinking of peptidoglycans in bacterial cell walls. Over the past decades, a rapid increase in the number of beta-lactam-resistant clinical isolates is observed. Bacterial resistance to beta-lactam antibiotics can be achieved by any of the following strategies: producing inactivating enzymes called beta-lactamases, altering the beta-lactam targets of penicillin-binding proteins (PBPs), reducing transport of beta-lactams into the periplasmic space via changes in porins, and using the mechanisms for exclusion of beta-lactams by way of efflux pumps. Resistance may result from intrinsic properties of organisms, through gene mutations, and through plasmid- and transposon-specified genes.

[Interactions and regulation (reference wiring, genes placed by orthology)]
  MPHO_15500 [penP] inhibits beta-Lactam antibiotics.
  beta-Lactam antibiotics inhibits pbpB.
  beta-Lactam antibiotics indirectly activates dppA group (dppA, dppB, dppC, MPHO_55250 [oppF]).
  beta-Lactam antibiotics activates MPHO_05450 [blaR1].
  MPHO_05450 [blaR1] inhibits MPHO_05460 [blaI].
  MPHO_05460 [blaI] represses expression of MPHO_15500 [penP].
  dppA group indirectly activates MPHO_46410 [nagZ]/MPHO_34080 [nagZ].
  MPHO_46410 [nagZ]/MPHO_34080 [nagZ] indirectly inhibits MPHO_05460 [blaI].

[Genes]
  MPHO_46410: glycosyl hydrolase [K01207; EC 3.2.1.52]
  MPHO_34080: glycosyl hydrolase [K01207; EC 3.2.1.52]
  dppA (MPHO_55280): peptide ABC transporter substrate-binding protein [K15580]
  dppB (MPHO_55270): peptide ABC transporter [K15581]
  dppC (MPHO_55260): peptide ABC transporter permease [K15582]
  MPHO_55250: ABC transporter ATP-binding protein [K10823, K15583]
  MPHO_05450: integral membrane protein [K02172]
  MPHO_05460: transcriptional regulator [K02171]
  MPHO_15500: beta-lactamase [K17836; EC 3.5.2.6]
  pbpB (MPHO_17170): penicillin-binding protein PbpB [K03587; EC 3.4.16.4]

[Modules complete in this genome]
  beta-Lactam resistance, Bla system (M00627)
